# Cyanoamino acid metabolism - Rhizobium sullae
KEGG pathway rsul00460
Organism: Rhizobium sullae (Prokaryotes > Bacteria > Alphaproteobacteria > Rhizobium)
Genes are placed on KEGG's reference pathway by orthology. The organism may not use every step.
Class: Metabolism > Metabolism of other amino acids

Reactions
alpha-Aminopropiononitrile => Alanine. alpha-Aminopropiononitrile + 2 H2O <=> Alanine + Ammonia (R03542, EC 3.5.5.1). Catalysed by nitrilase: N2599_31210.
gamma-Amino-gamma-cyanobutanoate => Glutamate. gamma-Amino-gamma-cyanobutanoate + 2 H2O <=> Glutamate + Ammonia (R01887, EC 3.5.5.1). Catalysed by nitrilase: N2599_31210.
L-Asparagine => L-Aspartate. L-Asparagine + H2O <=> L-Aspartate + Ammonia (R00485, EC 3.5.1.1). Catalysed by L-asparaginase / beta-aspartyl-peptidase: N2599_22485.
3-Cyano-L-alanine => gamma-Glutamyl-beta-cyanoalanine. 3-Cyano-L-alanine + L-Glutamate <=> gamma-Glutamyl-beta-cyanoalanine + H2O (R03970, EC 2.3.2.2). Catalysed by gamma-glutamyltranspeptidase / glutathione hydrolase: ggt (N2599_14610), N2599_25285.
3-Aminopropiononitrile => gamma-Glutamyl-beta-aminopropiononitrile. 3-Aminopropiononitrile + L-Glutamate <=> gamma-Glutamyl-beta-aminopropiononitrile + H2O (R03971, EC 2.3.2.2). Catalysed by gamma-glutamyltranspeptidase / glutathione hydrolase: ggt, N2599_25285.
Dhurrin => (S)-4-Hydroxymandelonitrile. Dhurrin + H2O <=> (S)-4-Hydroxymandelonitrile + beta-D-Glucose (R10035, EC 3.2.1.21). Catalysed by beta-glucosidase: N2599_15265.
Glycine <=> L-Serine. 5,10-Methylenetetrahydrofolate + Glycine + H2O <=> Tetrahydrofolate + L-Serine (R00945, EC 2.1.2.1). Catalysed by glycine hydroxymethyltransferase: N2599_10955, N2599_36955, N2599_37415.
Prunasin => Mandelonitrile. Prunasin + H2O <=> Mandelonitrile + D-Glucose (R02558, EC 3.2.1.21). Catalysed by beta-glucosidase: N2599_15265.
Amygdalin => Prunasin. Prunasin + D-Glucose <=> Amygdalin + H2O (R02985, EC 3.2.1.21). Catalysed by beta-glucosidase: N2599_15265.
Lotaustralin => (2R)-2-Hydroxy-2-methylbutanenitrile. Lotaustralin + H2O <=> (2R)-2-Hydroxy-2-methylbutanenitrile + beta-D-Glucose (R10039, EC 3.2.1.21). Catalysed by beta-glucosidase: N2599_15265.
Linamarin => Acetone cyanohydrin. Linamarin + H2O <=> Acetone cyanohydrin + beta-D-Glucose (R10040, EC 3.2.1.21). Catalysed by beta-glucosidase: N2599_15265.
